Sulfur metabolism - Trichechus manatus latirostris (Florida manatee)
KEGG pathway tmu00920
Organism: Trichechus manatus latirostris (Florida manatee) (Eukaryotes > Animals > Mammals > other Eutheria)
Derived from the reference map by orthology, which does not show that the pathway is active here.
Class: Metabolism > Energy metabolism

Sulfur is an essential element for life and the metabolism of organic sulfur compounds plays an important role in the global sulfur cycle. Sulfur occurs in various oxidation states ranging from +6 in sulfate to -2 in sulfide (H2S). Sulfate reduction can occur in both an energy consuming assimilatory pathway and an energy producing dissimilatory pathway. The assimilatory pathway, which is found in a wide range of organisms, produces reduced sulfur compounds for the biosynthesis of S-containing amino acids and does not lead to direct excretion of sulfide. In the dissimilatory pathway, which is restricted to obligatory anaerobic bacterial and archaeal lineages, sulfate (or sulfur) is the terminal electron acceptor of the respiratory chain producing large quantities of inorganic sulfide. Both pathways start from the activation of sulfate by reaction with ATP to form adenylyl sulfate (APS). In the assimilatory pathway APS is converted to 3'-phosphoadenylyl sulfate (PAPS) and then reduced to sulfite, and sulfite is further reduced to sulfide by the assimilatory sulfite reductase. In the dissimilatory pathway APS is directly reduced to sulfite, and sulfite is further reduced to sulfide by the dissimilatory sulfite reductase. The capacity for oxidation of sulfur is quite widespread among bacteria and archaea, comprising phototrophs and chemolithoautotrophs. The SOX (sulfur-oxidation) system is a well-known sulfur oxidation pathway and is found in both photosynthetic and non-photosynthetic sulfur-oxidizing bacteria. Green sulfur bacteria and purple sulfur bacteria carry out anoxygenic photosynthesis with reduced sulfur compounds such as sulfide and elemental sulfur, as well as thiosulfate (in some species with the SOX system), as the electron donor for photoautotrophic growth. In some chemolithoautotrophic sulfur oxidizers (such as Thiobacillus denitrificans), it has been suggested that dissimilatory sulfur reduction enzymes operate in the reverse direction, forming a sulfur oxidation pathway from sulfite to APS and then to sulfate.

## Reactions
  Sulfate <=> Adenylyl sulfate. ATP + Sulfate <=> Diphosphate + Adenylyl sulfate (R00529, EC 2.7.7.4). Catalysed by 3'-phosphoadenosine 5'-phosphosulfate synthase: PAPSS2 (101354731), PAPSS1 (101343965).
  Adenylyl sulfate => 3'-Phosphoadenylyl sulfate. ATP + Adenylyl sulfate <=> ADP + 3'-Phosphoadenylyl sulfate (R00509, EC 2.7.1.25). Catalysed by 3'-phosphoadenosine 5'-phosphosulfate synthase: PAPSS2, PAPSS1.
  3'-Phosphoadenylyl sulfate => Adenylyl sulfate. 3'-Phosphoadenylyl sulfate + H2O <=> Adenylyl sulfate + Orthophosphate (R00508, EC 3.1.3.7). Catalysed by 3'(2'), 5'-bisphosphate nucleotidase: BPNT1 (101346993); Golgi-resident PAP phosphatase: BPNT2 (101351574).
  Sulfite => Sulfate. Sulfite + Oxygen + H2O <=> Sulfate + Hydrogen peroxide (R00533, EC 1.8.3.1). Catalysed by sulfite oxidase: SUOX (101354939).
  Hydrogen sulfide => S-Sulfanylglutathione. Hydrogen sulfide + Glutathione + Quinone <=> S-Sulfanylglutathione + Hydroquinone (R11929, EC 1.8.5.8). Catalysed by eukaryotic sulfide quinone oxidoreductase: SQOR (101352821).
  S-Sulfanylglutathione => Sulfite. S-Sulfanylglutathione + Oxygen + H2O <=> Glutathione + Sulfite (R08678, EC 1.13.11.18). Catalysed by sulfur dioxygenase: ETHE1 (101349750).
  Methanethiol => Hydrogen sulfide. Methanethiol + Oxygen + H2O <=> Hydrogen sulfide + Formaldehyde + Hydrogen peroxide (R01851, EC 1.8.3.4). Catalysed by methanethiol oxidase: SELENBP1 (101343667).
  Thiosulfate => Sulfite. Thiosulfate + Cyanide ion <=> Sulfite + Thiocyanate (R01931, EC 2.8.1.1). Catalysed by thiosulfate/3-mercaptopyruvate sulfurtransferase: MPST (101343856), TST (101354246).

## Compounds on the reference map, across all species
Acetate; Succinate; 3'-Phosphoadenylyl sulfate; Adenosine 3',5'-bisphosphate; Sulfate; L-Serine; Acetaldehyde; Sulfur; Sulfite; L-Cysteine; L-Homocysteine; Adenylyl sulfate; Taurine; L-Homoserine; Hydrogen sulfide; Thiosulfate; Methanethiol; Dimethyl sulfide; O-Acetyl-L-serine; O-Succinyl-L-homoserine; Trithionate; Tetrathionate; 2-(Methylthio)ethanesulfonate; S,S-Dimethyl-beta-propiothetin; 3-(Methylthio)propanoate; Dimethyl sulfone; Dimethyl sulfoxide; Methanesulfonic acid; Alkanesulfonate; S-Sulfanylglutathione; Polysulfide; 3-(Methylthio)propanoyl-CoA; 3-(Methylthio)acryloyl-CoA; Protein-trisulfide

## Related pathways
  Glycine, serine and threonine metabolism; Cysteine and methionine metabolism
